Cytoskeleton organisation > microtubular network > microtubule Tubulin heterodimer formation > gamma-Tubulin Ring Complex (gamma-TuRC) > gamma tubulin component TUG1
Physcomitrium patens, MapMan bin assignment (PLAZA 5.0)

Identifier: 20.1.2.1.1
Parent bin: Cytoskeleton organisation > microtubular network > microtubule Tubulin heterodimer formation > gamma-Tubulin Ring Complex (gamma-TuRC)

Genes assigned to this bin (2):
- LOC112272805 (tubulin gamma chain)
- LOC112274732 (tubulin gamma chain)
